Alpha-ribazole biosynthesis in Chimaeribacter californicus

Class: Nucleoside biosynthesis. Proteins placed by automatic annotation (unreviewed entries).

Sub-pathway: alpha-ribazole from 5,6-dimethylbenzimidazole
Step 1 of 2: nicotinate-nucleotide--dimethylbenzimidazole phosphoribosyltransferase (EC 2.4.2.21). Genes: cobT (CYR55_02230, A0A2N5EGI4)
  5,6-dimethylbenzimidazole + nicotinate beta-D-ribonucleotide = alpha-ribazole 5'-phosphate + nicotinate + H(+) [RHEA:11196]
